CTP biosynthesis via de novo pathway in Thalassovita mediterranea

Class: Pyrimidine metabolism. Proteins placed by automatic annotation (unreviewed entries).

Sub-pathway: UDP from UMP (UMPK route)
Step 1 of 1: UMP kinase (EC 2.7.4.22). Genes: pyrH (TM5383_02180, A0A0P1GQN5)
  UMP + ATP = UDP + ADP [RHEA:24400]

Sub-pathway: CTP from UDP
Step 2 of 2: CTP synthase (glutamine hydrolyzing) (EC 6.3.4.2). Genes: pyrG (TM5383_03020, A0A0N7M2D2)
  UTP + L-glutamine + ATP + H2O = CTP + L-glutamate + ADP + phosphate + 2 H(+) [RHEA:26426]
  UTP + NH4(+) + ATP = CTP + ADP + phosphate + 2 H(+) [RHEA:16597]
  L-glutamine + H2O = L-glutamate + NH4(+) [RHEA:15889]
